Organism: Marchantia polymorpha
Source: MapMan bin assignment (MapMan store resource 538)

Genes assigned to this bin (1):
- mapoly0002s0230

MapMan bin: Cell division > DNA replication > telomere replication > telomerase ribonucleoprotein complex > associated component POT
Identifier: 13.1.5.1.2
Parent bin: Cell division > DNA replication > telomere replication > telomerase ribonucleoprotein complex
